L-methionine biosynthesis via de novo pathway in Cellulomonas persica

Class: Amino-acid biosynthesis. Proteins placed by automatic annotation (unreviewed entries).

Sub-pathway: L-homocysteine from O-succinyl-L-homoserine
Step 1 of 1. Genes: metZ (CPE01_10370, A0A510URM0)
  O-succinyl-L-homoserine + hydrogen sulfide = L-homocysteine + succinate [RHEA:27826]

Sub-pathway: L-homoserine from L-aspartate
Step 1 of 3: aspartate kinase (EC 2.7.2.4). Genes: CPE01_21530 (A0A510UZB7)
  L-aspartate + ATP = 4-phospho-L-aspartate + ADP [RHEA:23776]
Step 2 of 3: aspartate-semialdehyde dehydrogenase (EC 1.2.1.11). Genes: asd (CPE01_21540, A0A510UY53)
  L-aspartate 4-semialdehyde + phosphate + NADP(+) = 4-phospho-L-aspartate + NADPH + H(+) [RHEA:24284]
Step 3 of 3: homoserine dehydrogenase (EC 1.1.1.3). Genes: CPE01_16630 (A0A510UXX2)
  L-homoserine + NAD(+) = L-aspartate 4-semialdehyde + NADH + H(+) [RHEA:15757]
  L-homoserine + NADP(+) = L-aspartate 4-semialdehyde + NADPH + H(+) [RHEA:15761]

Sub-pathway: L-methionine from L-homocysteine (MetE route)
Step 1 of 1: 5-methyltetrahydropteroyltriglutamate--homocysteine S-methyltransferase (EC 2.1.1.14). Genes: metE (CPE01_24980, A0A510V107)
  5-methyltetrahydropteroyltri-L-glutamate + L-homocysteine = tetrahydropteroyltri-L-glutamate + L-methionine [RHEA:21196]

Sub-pathway: O-acetyl-L-homoserine from L-homoserine
Step 1 of 1: homoserine O-acetyltransferase (EC 2.3.1.31). Genes: metX (CPE01_22090, A0A510UVE0)
  L-homoserine + acetyl-CoA = O-acetyl-L-homoserine + CoA [RHEA:13701]
